Pathway: Glycine, serine and threonine metabolism - Aquimarina muelleri
KEGG pathway amue00260
Organism: Aquimarina muelleri (Prokaryotes > Bacteria > Bacteroidota > Aquimarina)
Derived from the reference map by orthology, which does not show that the pathway is active here.
Only part of this genome's gene assignments is listed here.
Class: Metabolism > Amino acid metabolism

Serine is derived from 3-phospho-D-glycerate, an intermediate of glycolysis, and glycine is derived from serine. Threonine is an essential amino acid, which animals cannot synthesize. In bacteria and plants, threonine is derived from aspartate.

## Glycine cleavage system (module M00621, partly present)
1. Glycine + Lipoylprotein => [Protein]-S8-aminomethyldihydrolipoyllysine + CO2. Reaction R03425.
2. [Protein]-S8-aminomethyldihydrolipoyllysine + Tetrahydrofolate <=> Dihydrolipoylprotein + 5,10-Methylenetetrahydrofolate + Ammonia (R04125, EC 2.1.2.10). Catalysed by glycine cleavage system T protein (aminomethyltransferase): gcvT (ACSTS3_05815), gcvT (ACSTS3_14760).
3. Dihydrolipoylprotein => Lipoylprotein. Dihydrolipoylprotein + NAD+ <=> Lipoylprotein + NADH + H+ (R03815, EC 1.8.1.4). Catalysed by dihydrolipoyl dehydrogenase: lpdA (ACSTS3_03370), lpdA (ACSTS3_05915).
4. From the substrate of step 2: Glycine + Tetrahydrofolate => Ammonia + 5,10-Methylenetetrahydrofolate. Glycine + Tetrahydrofolate + NAD+ <=> 5,10-Methylenetetrahydrofolate + Ammonia + CO2 + NADH + H+ (R01221, EC 1.4.1.27). Catalysed by dihydrolipoyl dehydrogenase: lpdA; glycine cleavage system T protein (aminomethyltransferase): gcvT; glycine cleavage system H protein: gcvH (ACSTS3_14765), gcvH (ACSTS3_14875).

## Further reactions
* L-Aspartate => 4-Phospho-L-aspartate. ATP + L-Aspartate <=> ADP + 4-Phospho-L-aspartate (R00480, EC 2.7.2.4). Catalysed by bifunctional aspartokinase / homoserine dehydrogenase 1: thrA (ACSTS3_05870), thrA (ACSTS3_13250).
* L-Aspartate 4-semialdehyde <=> L-Homoserine. L-Homoserine + NAD+ <=> L-Aspartate 4-semialdehyde + NADH + H+ (R01773, EC 1.1.1.3). Catalysed by bifunctional aspartokinase / homoserine dehydrogenase 1: thrA.
* L-Aspartate 4-semialdehyde <=> L-Homoserine. L-Homoserine + NADP+ <=> L-Aspartate 4-semialdehyde + NADPH + H+ (R01775, EC 1.1.1.3). Catalysed by bifunctional aspartokinase / homoserine dehydrogenase 1: thrA.
* Glycine <=> L-Serine. 5,10-Methylenetetrahydrofolate + Glycine + H2O <=> Tetrahydrofolate + L-Serine (R00945, EC 2.1.2.1). Catalysed by glycine hydroxymethyltransferase: glyA (ACSTS3_03175), glyA (ACSTS3_14750).
* L-Serine => Pyruvate. L-Serine <=> Pyruvate + Ammonia (R00220, EC 4.3.1.19). Catalysed by threonine dehydratase: ilvA (ACSTS3_03995).
* 3-Phosphonooxypyruvate <=> O-Phospho-L-serine. O-Phospho-L-serine + 2-Oxoglutarate <=> 3-Phosphonooxypyruvate + L-Glutamate (R04173, EC 2.6.1.52). Catalysed by phosphoserine aminotransferase: serC (ACSTS3_05190).
* L-Threonine => 2-Oxobutanoate. L-Threonine <=> 2-Oxobutanoate + Ammonia (R00996, EC 4.3.1.19). Catalysed by threonine dehydratase: ilvA.
* L-Serine => L-Tryptophan. L-Serine + Indoleglycerol phosphate <=> L-Tryptophan + D-Glyceraldehyde 3-phosphate + H2O (R02722, EC 4.2.1.20). Catalysed by tryptophan synthase alpha chain: trpA (ACSTS3_01790).
* 2-Phospho-D-glycerate <=> 3-Phospho-D-glycerate (R01518, EC 5.4.2.12). Catalysed by 2,3-bisphosphoglycerate-independent phosphoglycerate mutase: gpmI (ACSTS3_12625).
